L-lysine biosynthesis via DAP pathway in Brevibacterium yomogidense

Class: Amino-acid biosynthesis. Proteins placed by automatic annotation (unreviewed entries).

Sub-pathway: (S)-tetrahydrodipicolinate from L-aspartate
Step 1 of 4: aspartate kinase (EC 2.7.2.4). Genes: FM105_07220 (A0A1X6XEE8)
  L-aspartate + ATP = 4-phospho-L-aspartate + ADP [RHEA:23776]
Step 2 of 4: aspartate-semialdehyde dehydrogenase (EC 1.2.1.11). Genes: asd (FM105_07215, A0A1X6XE67)
  L-aspartate 4-semialdehyde + phosphate + NADP(+) = 4-phospho-L-aspartate + NADPH + H(+) [RHEA:24284]
Step 3 of 4: 4-hydroxy-tetrahydrodipicolinate synthase (EC 4.3.3.7). Genes: dapA (FM105_05910, A0A1X6XBG9), dapA (FM105_11570, A0A1X6XK13)
  L-aspartate 4-semialdehyde + pyruvate = (2S,4S)-4-hydroxy-2,3,4,5-tetrahydrodipicolinate + H2O + H(+) [RHEA:34171]
Step 4 of 4: 4-hydroxy-tetrahydrodipicolinate reductase (EC 1.17.1.8). Genes: dapB (FM105_11550, A0A1X6XMA2)
  (S)-2,3,4,5-tetrahydrodipicolinate + NAD(+) + H2O = (2S,4S)-4-hydroxy-2,3,4,5-tetrahydrodipicolinate + NADH + H(+) [RHEA:35323]
  (S)-2,3,4,5-tetrahydrodipicolinate + NADP(+) + H2O = (2S,4S)-4-hydroxy-2,3,4,5-tetrahydrodipicolinate + NADPH + H(+) [RHEA:35331]

Sub-pathway: LL-2,6-diaminopimelate from (S)-tetrahydrodipicolinate (succinylase route)
Step 1 of 3: 2,3,4,5-tetrahydropyridine-2,6-dicarboxylate N-succinyltransferase (EC 2.3.1.117). Genes: dapD (FM105_12200, A0A1X6XNG7)
  (S)-2,3,4,5-tetrahydrodipicolinate + succinyl-CoA + H2O = (S)-2-succinylamino-6-oxoheptanedioate + CoA [RHEA:17325]

Sub-pathway: DL-2,6-diaminopimelate from LL-2,6-diaminopimelate
Step 1 of 1: diaminopimelate epimerase (EC 5.1.1.7). Genes: dapF (FM105_11665, A0A1X6XMD8)
  (2S,6S)-2,6-diaminopimelate = meso-2,6-diaminopimelate [RHEA:15393]

Sub-pathway: L-lysine from DL-2,6-diaminopimelate
Step 1 of 1: diaminopimelate decarboxylase (EC 4.1.1.20). Genes: lysA (FM105_12490, A0A1X6XLV7)
  meso-2,6-diaminopimelate + H(+) = L-lysine + CO2 [RHEA:15101]
